Glycine biosynthesis in Prevotella brunnea

Class: Amino-acid biosynthesis. Proteins placed by automatic annotation (unreviewed entries).

Sub-pathway: glycine from L-serine
Step 1 of 1: glycine hydroxymethyltransferase (EC 2.1.2.1). Genes: glyA (ETF27_07775, A0A5C8GFX7)
  (6R)-5,10-methylene-5,6,7,8-tetrahydrofolate + glycine + H2O = (6S)-5,6,7,8-tetrahydrofolate + L-serine [RHEA:15481]
